Organism: Brassica oleracea
Source: MapMan bin assignment (PLAZA 5.0)

Genes assigned to this bin (2):
- BolC1t02827H
- BolC8t50296H

MapMan bin: Cell wall organisation > sporopollenin > exine wall formation > primexine deposition factor (NPU)
Identifier: 21.8.3.3
Parent bin: Cell wall organisation > sporopollenin > exine wall formation
